One subsystem of AGORA2 Clostridium isatidis DSM 15098, a genome-scale metabolic model of Clostridium isatidis DSM 15098, version 2.01: 6 reactions and 8 genes.

1. hydroxyethylthiazole kinase, EC 2.7.1.50
   4-Methyl-5-(2-hydroxyethyl)-thiazole + ATP -> 4-Methyl-5-(2-phosphoethyl)-thiazole + ADP + proton  (cytosol)
   Genes: Clostridium_isatidis_DSM_15098__.RAST.CDS.1592

2. thiamine-phosphate diphosphorylase, EC 2.5.1.3
   2-Methyl-4-amino-5-hydroxymethylpyrimidine diphosphate + 4-Methyl-5-(2-phosphoethyl)-thiazole + proton -> Diphosphate + Thiamin monophosphate  (cytosol)
   Genes: Clostridium_isatidis_DSM_15098__.RAST.CDS.1591

3. hydroxymethylpyrimidine kinase (ATP), EC 2.7.1.49
   4-Amino-5-hydroxymethyl-2-methylpyrimidine + ATP -> 4-Amino-2-methyl-5-phosphomethylpyrimidine + ADP + proton  (cytosol)
   Genes: Clostridium_isatidis_DSM_15098__.RAST.CDS.1590

4. phosphomethylpyrimidine kinase, EC 2.7.4.7
   4-Amino-2-methyl-5-phosphomethylpyrimidine + ATP -> 2-Methyl-4-amino-5-hydroxymethylpyrimidine diphosphate + ADP  (cytosol)
   Genes: Clostridium_isatidis_DSM_15098__.RAST.CDS.1590

5. thiazole phosphate synthesis
   ATP + L-cysteine + 1-deoxy-D-xylulose 5-phosphate + L-tyrosine -> 4-Hydroxy-benzyl alcohol + 4-Methyl-5-(2-phosphoethyl)-thiazole + L-alanine + AMP + Carbon dioxide + Water + proton + Diphosphate  (cytosol)
   Genes: unknown gene and (Clostridium_isatidis_DSM_15098__.RAST.CDS.1190 or Clostridium_isatidis_DSM_15098__.RAST.CDS.2714 or Clostridium_isatidis_DSM_15098__.RAST.CDS.1250 or Clostridium_isatidis_DSM_15098__.RAST.CDS.1938) and unknown genes

6. Thiamin Pyrophosphokinase (Ec 2.7.6.2)
   ATP + Thiamin -> AMP + proton + Thiamine diphosphate  (cytosol)
   Genes: Clostridium_isatidis_DSM_15098__.RAST.CDS.1138

Genes: Clostridium_isatidis_DSM_15098__.RAST.CDS.1592, Clostridium_isatidis_DSM_15098__.RAST.CDS.1590, Clostridium_isatidis_DSM_15098__.RAST.CDS.1190, Clostridium_isatidis_DSM_15098__.RAST.CDS.2714, Clostridium_isatidis_DSM_15098__.RAST.CDS.1250, Clostridium_isatidis_DSM_15098__.RAST.CDS.1938, Clostridium_isatidis_DSM_15098__.RAST.CDS.1138, Clostridium_isatidis_DSM_15098__.RAST.CDS.1591

Subsystem: Thiamine metabolism